Isopentenyl diphosphate biosynthesis via mevalonate pathway in Asanoa ferruginea

Class: Isoprenoid biosynthesis. Proteins placed by automatic annotation (unreviewed entries).

Other members. Genes: DFJ67_7074 (A0A3D9ZWS4), DFJ67_7072 (A0A3E0A3V4)
